Gluconeogenesis in Candidatus Riesia pediculicola USDA

Genome GCF_000093065.1 (Gammaproteobacteria); 1 of 6 orthologous groups present.

- SuhB, Archaeal fructose-1,6-bisphosphatase (COG0483; EC 3.1.3.11): RIEPE_RS01410 (WP_013087876.1, 294 aa)
Not found in this genome: PpsA (COG0574), PckA (COG1866), PckG (COG1274), Fbp (COG0158), FbpC (COG3855)
